Protein biosynthesis > ribosome biogenesis > large ribosomal subunit (LSU) > LSU proteome > component RPL4
Lotus japonicus, MapMan bin assignment (PLAZA 5.0)

Identifier: 17.1.2.1.2
Parent bin: Protein biosynthesis > ribosome biogenesis > large ribosomal subunit (LSU) > LSU proteome

Genes assigned to this bin (2):
- Lj1g0013488
- Lj5g0001564
